1-deoxy-D-xylulose 5-phosphate biosynthesis in Actinoplanes utahensis

Class: Metabolic intermediate biosynthesis. Proteins placed by automatic annotation (unreviewed entries).

Sub-pathway: 1-deoxy-D-xylulose 5-phosphate from D-glyceraldehyde 3-phosphate and pyruvate
Step 1 of 1: 1-deoxy-D-xylulose-5-phosphate synthase (EC 2.2.1.7). Genes: dxs (MB27_27045, A0A0A6UAH3)
  D-glyceraldehyde 3-phosphate + pyruvate + H(+) = 1-deoxy-D-xylulose 5-phosphate + CO2 [RHEA:12605]
